Pathway: Glycolysis / Gluconeogenesis - Natronorubrum aibiense
KEGG pathway nas00010
Organism: Natronorubrum aibiense (Prokaryotes > Archaea > Methanobacteriota > Natronorubrum)
Projected from a reference pathway through KEGG orthologs, so not all of it need apply to this organism.
Class: Metabolism > Carbohydrate metabolism

[Glycolysis (Embden-Meyerhof pathway), glucose => pyruvate (module M00001, complete in this genome)]
Step 1: alpha-D-Glucose => alpha-D-Glucose 6-phosphate. ATP + alpha-D-Glucose <=> ADP + alpha-D-Glucose 6-phosphate (R01786, EC 2.7.1.2). Catalysed by glucokinase: GCU68_18650, GCU68_02640. Alternatively: alpha-D-Glucose + ADP <=> alpha-D-Glucose 6-phosphate + AMP (R09085, EC 2.7.1.147). Catalysed by ADP-dependent phosphofructokinase/glucokinase: GCU68_12220.
Step 2: alpha-D-Glucose 6-phosphate <=> D-Fructose 6-phosphate (R13199, EC 5.3.1.9). Catalysed by glucose-6-phosphate isomerase: GCU68_09915.
Step 3: D-Fructose 6-phosphate => D-Fructose 1,6-bisphosphate. ADP + D-Fructose 6-phosphate <=> AMP + D-Fructose 1,6-bisphosphate (R05805, EC 2.7.1.146). Catalysed by ADP-dependent phosphofructokinase/glucokinase: GCU68_12220.
Step 4: D-Fructose 1,6-bisphosphate <=> Glycerone phosphate + D-Glyceraldehyde 3-phosphate (R01068, EC 4.1.2.13). Catalysed by fructose-bisphosphate aldolase, class I: GCU68_12210; fructose-bisphosphate aldolase / 2-amino-3,7-dideoxy-D-threo-hept-6-ulosonate synthase: GCU68_10270.
Step 5: Glycerone phosphate <=> D-Glyceraldehyde 3-phosphate. D-Glyceraldehyde 3-phosphate <=> Glycerone phosphate (R01015, EC 5.3.1.1). Catalysed by triosephosphate isomerase (TIM): GCU68_02705, tpiA (GCU68_14660).
Step 6: D-Glyceraldehyde 3-phosphate <=> 3-Phospho-D-glyceroyl phosphate. D-Glyceraldehyde 3-phosphate + Orthophosphate + NAD+ <=> 3-Phospho-D-glyceroyl phosphate + NADH + H+ (R01061, EC 1.2.1.59). Catalysed by glyceraldehyde-3-phosphate dehydrogenase (NAD(P)+) (phosphorylating): GCU68_04815. Alternatively: D-Glyceraldehyde 3-phosphate + Orthophosphate + NADP+ <=> 3-Phospho-D-glyceroyl phosphate + NADPH + H+ (R01063, EC 1.2.1.59). Catalysed by glyceraldehyde-3-phosphate dehydrogenase (NAD(P)+) (phosphorylating): GCU68_04815.
Step 7: 3-Phospho-D-glyceroyl phosphate <=> 3-Phospho-D-glycerate. ATP + 3-Phospho-D-glycerate <=> ADP + 3-Phospho-D-glyceroyl phosphate (R01512, EC 2.7.2.3). Catalysed by phosphoglycerate kinase: pgk (GCU68_13770).
Step 8: 3-Phospho-D-glycerate <=> 2-Phospho-D-glycerate. 2-Phospho-D-glycerate <=> 3-Phospho-D-glycerate (R01518, EC 5.4.2.12). Catalysed by 2,3-bisphosphoglycerate-independent phosphoglycerate mutase: GCU68_09330.
Step 9: 2-Phospho-D-glycerate <=> Phosphoenolpyruvate. 2-Phospho-D-glycerate <=> Phosphoenolpyruvate + H2O (R00658, EC 4.2.1.11). Catalysed by enolase 1/2/3: GCU68_00135.
Step 10: Phosphoenolpyruvate => Pyruvate. ATP + Pyruvate <=> ADP + Phosphoenolpyruvate (R00200, EC 2.7.1.40). Catalysed by pyruvate kinase: pyk (GCU68_10185).

[Gluconeogenesis, oxaloacetate => fructose-6P (module M00003, complete in this genome)]
Step 1: Oxaloacetate => Phosphoenolpyruvate. ATP + Oxaloacetate <=> ADP + Phosphoenolpyruvate + CO2 (R00341, EC 4.1.1.49). Catalysed by phosphoenolpyruvate carboxykinase (ATP): GCU68_13495.
Step 2: Phosphoenolpyruvate <=> 2-Phospho-D-glycerate. Reaction R00658 (GCU68_00135), as in step 9 of module M00001.
Step 3: 2-Phospho-D-glycerate <=> 3-Phospho-D-glycerate. Reaction R01518 (GCU68_09330), as in step 8 of module M00001.
Step 4: 3-Phospho-D-glycerate <=> 3-Phospho-D-glyceroyl phosphate. Reaction R01512 (pgk), as in step 7 of module M00001.
Step 5: 3-Phospho-D-glyceroyl phosphate <=> D-Glyceraldehyde 3-phosphate. Reaction R01061 (GCU68_04815), as in step 6 of module M00001. Alternatively: Reaction R01063 (GCU68_04815), as in step 6 of module M00001.
Step 6: D-Glyceraldehyde 3-phosphate <=> Glycerone phosphate. Reaction R01015 (GCU68_02705, tpiA), as in step 5 of module M00001.
Step 7: Glycerone phosphate + D-Glyceraldehyde 3-phosphate <=> D-Fructose 1,6-bisphosphate. Reaction R01068 (GCU68_12210, GCU68_10270), as in step 4 of module M00001.
Step 8: D-Fructose 1,6-bisphosphate => D-Fructose 6-phosphate. D-Fructose 1,6-bisphosphate + H2O <=> D-Fructose 6-phosphate + Orthophosphate (R00762, EC 3.1.3.11). Catalysed by fructose-1,6-bisphosphatase I: GCU68_12215.

[Pyruvate oxidation, pyruvate => acetyl-CoA (module M00307, complete in this genome)]
Step 1: Pyruvate + Thiamin diphosphate => 2-(alpha-Hydroxyethyl)thiamine diphosphate. Pyruvate + Thiamin diphosphate <=> 2-(alpha-Hydroxyethyl)thiamine diphosphate + CO2 (R00014, EC 1.2.4.1). Catalysed by pyruvate dehydrogenase E1 component subunit alpha: pdhA (GCU68_02205), pdhA (GCU68_07585); pyruvate dehydrogenase E1 component subunit beta: GCU68_07590.
Step 2: 2-(alpha-Hydroxyethyl)thiamine diphosphate + Enzyme N6-(lipoyl)lysine <=> [Dihydrolipoyllysine-residue acetyltransferase] S-acetyldihydrolipoyllysine + Thiamin diphosphate (R03270, EC 1.2.4.1). Catalysed by pyruvate dehydrogenase E1 component subunit alpha: pdhA; pyruvate dehydrogenase E1 component subunit beta: GCU68_07590.
Step 3: [Dihydrolipoyllysine-residue acetyltransferase] S-acetyldihydrolipoyllysine <=> Acetyl-CoA + Enzyme N6-(dihydrolipoyl)lysine. Acetyl-CoA + Enzyme N6-(dihydrolipoyl)lysine <=> CoA + [Dihydrolipoyllysine-residue acetyltransferase] S-acetyldihydrolipoyllysine (R02569, EC 2.3.1.12). Catalysed by pyruvate dehydrogenase E2 component (dihydrolipoyllysine-residue acetyltransferase): GCU68_07595.
  Alternative to steps 1-3: Pyruvate => Acetyl-CoA. Pyruvate + CoA + NAD+ <=> Acetyl-CoA + CO2 + NADH + H+ (R00209, EC 1.2.1.104). Catalysed by pyruvate dehydrogenase E1 component subunit alpha: pdhA; pyruvate dehydrogenase E1 component subunit beta: GCU68_07590; dihydrolipoyl dehydrogenase: lpdA (GCU68_07600); pyruvate dehydrogenase E2 component (dihydrolipoyllysine-residue acetyltransferase): GCU68_07595. Alternatively: 2 Reduced ferredoxin + Acetyl-CoA + CO2 + 2 H+ <=> 2 Oxidized ferredoxin + Pyruvate + CoA (R01196, EC 1.2.7.1, 1.2.7.11). Catalysed by pyruvate ferredoxin oxidoreductase alpha subunit: GCU68_13160; pyruvate ferredoxin oxidoreductase beta subunit: GCU68_13165; 2-oxoglutarate/2-oxoacid ferredoxin oxidoreductase subunit alpha: GCU68_14435; 2-oxoglutarate/2-oxoacid ferredoxin oxidoreductase subunit beta: GCU68_14440.
Step 4: Enzyme N6-(dihydrolipoyl)lysine <=> Enzyme N6-(lipoyl)lysine. Enzyme N6-(dihydrolipoyl)lysine + NAD+ <=> Enzyme N6-(lipoyl)lysine + NADH + H+ (R07618, EC 1.8.1.4). Catalysed by dihydrolipoyl dehydrogenase: lpdA.

[Further reactions]
  beta-D-Glucose => beta-D-Glucose 6-phosphate. ATP + beta-D-Glucose <=> ADP + beta-D-Glucose 6-phosphate (R01600, EC 2.7.1.2). Catalysed by glucokinase: GCU68_18650, GCU68_02640.
  beta-D-Glucose <=> beta-D-Glucose 6-phosphate. beta-D-Glucose + ADP <=> beta-D-Glucose 6-phosphate + AMP (R09086, EC 2.7.1.147). Catalysed by ADP-dependent phosphofructokinase/glucokinase: GCU68_12220.
  alpha-D-Glucose 6-phosphate <=> beta-D-Glucose 6-phosphate (R02739, EC 5.3.1.9). Catalysed by glucose-6-phosphate isomerase: GCU68_09915.
  alpha-D-Glucose 6-phosphate <=> beta-D-Fructose 6-phosphate (R02740, EC 5.3.1.9). Catalysed by glucose-6-phosphate isomerase: GCU68_09915.
  D-Glyceraldehyde 3-phosphate => 3-Phospho-D-glycerate. D-Glyceraldehyde 3-phosphate + NADP+ + H2O <=> 3-Phospho-D-glycerate + NADPH + H+ (R01058, EC 1.2.1.90). Catalysed by glyceraldehyde-3-phosphate dehydrogenase [NAD(P)+]: GCU68_13885.
  D-Glyceraldehyde 3-phosphate => 3-Phospho-D-glycerate. D-Glyceraldehyde 3-phosphate + NAD+ + H2O <=> 3-Phospho-D-glycerate + NADH + H+ (R10860, EC 1.2.1.90). Catalysed by glyceraldehyde-3-phosphate dehydrogenase [NAD(P)+]: GCU68_13885.
  Pyruvate <=> Phosphoenolpyruvate. ATP + Pyruvate + H2O <=> AMP + Phosphoenolpyruvate + Orthophosphate (R00199, EC 2.7.9.2). Catalysed by pyruvate, water dikinase: ppsA (GCU68_10155).
  Acetyl-CoA => Acetate. ATP + Acetate + CoA <=> ADP + Acetyl-CoA + Orthophosphate (R00229, EC 6.2.1.13). Catalysed by acetate---CoA ligase (ADP-forming): GCU68_13925, GCU68_05235.
  Acetate => Acetyl-CoA. ATP + Acetate + CoA <=> AMP + Diphosphate + Acetyl-CoA (R00235, EC 6.2.1.1). Catalysed by acetyl-CoA synthetase: GCU68_02865, GCU68_02200, acs (GCU68_10845), acs (GCU68_10855), GCU68_20025, GCU68_14555, GCU68_20420, GCU68_06290, GCU68_12550.
  Acetaldehyde <=> Acetate. Acetaldehyde + NAD+ + H2O <=> Acetate + NADH + H+ (R00710, EC 1.2.1.3). Catalysed by aldehyde dehydrogenase (NAD+): GCU68_18690, GCU68_19795, GCU68_12300, GCU68_20040.
  D-Glucose 1-phosphate <=> alpha-D-Glucose 6-phosphate (R00959, EC 5.4.2.2). Catalysed by phosphomannomutase / phosphoglucomutase: glmM (GCU68_06645).

[Modules complete in this genome]
  Glycolysis, core module involving three-carbon compounds (M00002)
  Gluconeogenesis, oxaloacetate => fructose-6P (M00003)
  Glycolysis (Embden-Meyerhof pathway), glucose => pyruvate (M00001)
  Pyruvate oxidation, pyruvate => acetyl-CoA (M00307)
